Methylglyoxal degradation in Aspergillus violaceofuscus CBS 115571

Class: Secondary metabolite metabolism. Proteins placed by automatic annotation (unreviewed entries).

Sub-pathway: (R)-lactate from methylglyoxal
Step 1 of 2: lactoylglutathione lyase (EC 4.4.1.5). Genes: BO99DRAFT_403914 (A0A2V5H8J4)
  (R)-S-lactoylglutathione = methylglyoxal + glutathione [RHEA:19069]
Step 2 of 2: hydroxyacylglutathione hydrolase (EC 3.1.2.6). Genes: BO99DRAFT_485423 (A0A2V5GT68)
  an S-(2-hydroxyacyl)glutathione + H2O = a 2-hydroxy carboxylate + glutathione + H(+) [RHEA:21864]
